Pantothenate and CoA biosynthesis in Megasphaera hominis
Subsystem of 159836.3 (emmamglass/ProbioticsAndWomensHealth), a genome-scale metabolic model of Megasphaera hominis. It holds 14 reactions and 23 genes.
The model file names no subsystems; reactions are grouped by the subsystem or pathway that their identifiers have in BiGG, VMH, KEGG or MetaCyc, so a group may be only a fragment of its pathway.
Gene identifiers with a prefix, such as meg:DKB62_04035, appear to be sequence matches in KEGG and can belong to other species.

1. (R)-Pantoate:NADP+ 2-oxidoreductase (rxn37906_c), EC 1.1.1.169
   Pantoate + NADP <-> 2-Dehydropantoate + NADPH + H+  (cytosol)
   Genes: meg:DKB62_04035 or mhw:ACT01_01730

2. 3-CH3-2-OXOBUTANOATE-OH-CH3-XFER-RXN (rxn30578_c), EC 2.1.2.11
   H2O + 3-Methyl-2-oxobutanoate + 5-10-Methylenetetrahydrofolate <-> Tetrahydrofolate + 2-Dehydropantoate  (cytosol)
   Genes: sri:SELR_26160

3. Acetolactate Synthase (rxn33164_c), EC 2.2.1.6
   2 Pyruvate + H+ -> ALCTT + CO2  (cytosol)
   Genes: pxv:FXF36_03195 or mhw:ACT01_09300 or med:MELS_0315 or med:MELS_0316

4. 2,3-Dihydroxy-3-Methylbutanoate:Nadp+ Oxidoreductase (Isomerizing) (rxn33637_c), EC 1.1.1.86
   NADPH + H+ + ALCTT <-> NADP + 2,3-Dihydroxy-isovalerate  (cytosol)
   Genes: med:MELS_0317

5. 2,3-Dihydroxy-3-methylbutanoate hydro-lyase (rxn32553_c), EC 4.2.1.9
   2,3-Dihydroxy-isovalerate -> H2O + 3-Methyl-2-oxobutanoate  (cytosol)
   Genes: mhw:ACT01_04275 or amij:EQM06_00410 or mhw:ACT01_02740 or sted:SPTER_29300 or med:MELS_0314 or mhw:ACT01_02970 or mhw:ACT01_02980 or meg:DKB62_02205 or sted:SPTER_02900

6. CoA:apo-[acyl-carrier-protein] pantetheinephosphotransferase (rxn06023_c), EC 2.7.8.-, 2.7.8.7
   apo-ACP + CoA <-> Adenosine 3-5-bisphosphate + ACP  (cytosol)
   Genes: mhw:ACT01_10745

7. ATP:pantothenate 4'-phosphotransferase (rxn02128_c), EC 2.7.1.33, 2.7.1.34
   Pantetheine + ATP <-> Phosphopantetheine + ADP + H+  (cytosol)
   Genes: mhw:ACT01_04620

8. Dephospho-CoA nucleotidohydrolase (rxn02176_c), EC 3.6.1.9
   H2O + Dephospho-CoA <-> AMP + Phosphopantetheine + 2 H+  (cytosol)
   Genes: rfo:REIFOR_02215

9. Pantetheine-Phosphate Adenylyltransferase (rxn32643_c), EC 2.7.7.3
   ATP + Phosphopantetheine -> PPi + Dephospho-CoA  (cytosol)
   Genes: mhw:ACT01_01330

10. Dephospho-Coa Kinase (rxn33067_c), EC 2.7.1.24
   Dephospho-CoA + ATP -> ADP + CoA + H+  (cytosol)
   Genes: med:MELS_1396

11. ATP:pantothenate 4'-phosphotransferase (rxn12510_c), EC 2.7.1.33
   PAN + ATP <-> ADP + H+ + 4-phosphopantothenate  (cytosol)
   Genes: mhw:ACT01_04620

12. (R)-4'-Phosphopantothenate:L-Cysteine Ligase (rxn09177_c), EC 6.3.2.5
   4-phosphopantothenate + CTP + L-Cysteine -> PPi + CMP + 2 H+ + (R)-4'-Phosphopantothenoyl-L-cysteine  (cytosol)
   Genes: mhw:ACT01_07100

13. N-[(R)-4'-Phosphopantothenoyl]-L-cysteine carboxy-lyase (rxn02341_c), EC 4.1.1.36
   (R)-4'-Phosphopantothenoyl-L-cysteine + H+ -> CO2 + Phosphopantetheine  (cytosol)
   Genes: mhw:ACT01_07100

14. ATP:pantothenate 4'-phosphotransferase (rxn03047_c), EC 2.7.1.33
   N-Pantothenoylcysteine + ATP <-> ADP + H+ + (R)-4'-Phosphopantothenoyl-L-cysteine  (cytosol)
   Genes: mhw:ACT01_04620

Genes: med:MELS_1396, rfo:REIFOR_02215, mhw:ACT01_04275, amij:EQM06_00410, mhw:ACT01_02740, sted:SPTER_29300, med:MELS_0314, mhw:ACT01_02970, mhw:ACT01_02980, meg:DKB62_02205, sted:SPTER_02900, meg:DKB62_04035, mhw:ACT01_01730, pxv:FXF36_03195, mhw:ACT01_09300, med:MELS_0315, med:MELS_0316, med:MELS_0317, mhw:ACT01_07100, sri:SELR_26160, mhw:ACT01_01330, mhw:ACT01_10745, mhw:ACT01_04620